Protoheme biosynthesis in Neisseria arctica

Class: Porphyrin-containing compound metabolism. Proteins placed by automatic annotation (unreviewed entries).

Sub-pathway: protoheme from protoporphyrin-IX
Step 1 of 1: protoporphyrin ferrochelatase (EC 4.98.1.1); coproporphyrin ferrochelatase (EC 4.99.1.9). Genes: hemH (PL75_07850, A0A0J0YQP5)
  heme b + 2 H(+) = protoporphyrin IX + Fe(2+) [RHEA:22584]
  Fe-coproporphyrin III + 2 H(+) = coproporphyrin III + Fe(2+) [RHEA:49572]

Not placed at a step:
Other members. Genes: PL75_07085 (A0A0J0YR99)
